Coenzyme metabolism > iron-sulfur cluster assembly machinery > mitochondrial ISC system > transfer phase > scaffold protein (ISC-A)
Secale cereale, MapMan bin assignment (PLAZA 5.0)

Identifier: 7.11.2.2.1
Parent bin: Coenzyme metabolism > iron-sulfur cluster assembly machinery > mitochondrial ISC system > transfer phase

Genes assigned to this bin (1):
- GWHGASIY018447
